# Phototransduction - Astur gentilis (Northern goshawk)
KEGG pathway agen04744
Organism: Astur gentilis (Northern goshawk) (Eukaryotes > Animals > Birds > Accipitriformes)
Projected from a reference pathway through KEGG orthologs, so not all of it need apply to this organism.
Only part of this genome's gene assignments is listed here.
Class: Organismal Systems > Sensory system

Interactions and regulation (reference wiring, genes placed by orthology):
  Key: -> activation, -| inhibition, => induced expression, =| repressed expression, --- binding, -+- dissociation, ..> indirect effect, -/- lost interaction, ... state change.
  Calcium cation --- GUCA1A
  GUCA1A -| GUCY2D/GUCY2F
  GUCY2D/GUCY2F -> 3',5'-Cyclic GMP
  Calcium cation --- CALML4
  CALML4 -| CNGA1/CNGB1
  3',5'-Cyclic GMP --- CNGA1/CNGB1
  GRK1/GRK7 -| RHO/126052329 [RHO] (phosphorylation)
  RHO/126052329 [RHO] -> GNB1
  GNB1 -> PDE6B/PDE6G
  SAG -| RHO/126052329 [RHO]
  RGS9 -| GNB1
  Magnesium cation --- GUCA1A
  GUCA1A -> GUCY2D/GUCY2F
  RHO/126052329 [RHO] --- 11-cis-Retinal
  Retinal --- RHO/126052329 [RHO]
  3',5'-Cyclic GMP -+- CNGA1/CNGB1

Genes:
  GRK1 (126034671): rhodopsin kinase GRK1 isoform X1 [K00909; EC 2.7.11.14]
  GRK7 (126039317): rhodopsin kinase GRK7 [K00909; EC 2.7.11.14]
  CALML4 (126044113): calmodulin-like protein 4 isoform X1 [K02183]
  RHO (126049802): rhodopsin [K04250]
  126052329: green-sensitive opsin [K04250]
  GNB1 (126045246): guanine nucleotide-binding protein G(I)/G(S)/G(T) subunit beta-1 [K04536]
  CNGA1 (126035301): cyclic nucleotide gated channel alpha 1 [K04948]
  CNGB1 (126040850): cyclic nucleotide gated channel beta 1 [K04952]
  GUCA1A (126052436): guanylyl cyclase-activating protein 1 [K08328]
  GUCY2D (126034656): retinal guanylyl cyclase 1 isoform X1 [K12321; EC 4.6.1.2]
  GUCY2F (126048450): retinal guanylyl cyclase 2 isoform X1 [K12322; EC 4.6.1.2]
  SLC24A1 (126044051): solute carrier family 24 (sodium/potassium/calcium exchanger), member 1 [K13749]
  PDE6B (126036478): rod cGMP-specific 3',5'-cyclic phosphodiesterase subunit beta isoform X1 [K13756; EC 3.1.4.35]
  PDE6G (126043621): retinal rod rhodopsin-sensitive cGMP 3',5'-cyclic phosphodiesterase subunit gamma [K13759]
  RGS9 (126043676): regulator of G-protein signaling 9 [K13765]
  SAG (126039196): S-arrestin [K19627]
